UMP biosynthesis via de novo pathway in Nitratireductor mangrovi

Class: Pyrimidine metabolism. Proteins placed by automatic annotation (unreviewed entries).

Sub-pathway: (S)-dihydroorotate from bicarbonate
Step 1 of 3: carbamoyl-phosphate synthase (glutamine-hydrolyzing) (EC 6.3.5.5); glutaminase (EC 3.5.1.2). Genes: carA (FQ775_23430, A0A5B8L6M3)
  hydrogencarbonate + L-glutamine + 2 ATP + H2O = carbamoyl phosphate + L-glutamate + 2 ADP + phosphate + 2 H(+) [RHEA:18633]
  L-glutamine + H2O = L-glutamate + NH4(+) [RHEA:15889]
Step 1 of 3: carbamoyl-phosphate synthase (glutamine-hydrolyzing) (EC 6.3.5.5); carbamoyl-phosphate synthase (ammonia) (EC 6.3.4.16). Genes: carB (FQ775_23240, A0A5B8L4T3)
  hydrogencarbonate + L-glutamine + 2 ATP + H2O = carbamoyl phosphate + L-glutamate + 2 ADP + phosphate + 2 H(+) [RHEA:18633]
  hydrogencarbonate + NH4(+) + 2 ATP = carbamoyl phosphate + 2 ADP + phosphate + 2 H(+) [RHEA:18029]
Step 2 of 3: aspartate carbamoyltransferase (EC 2.1.3.2). Genes: pyrB (FQ775_20200, A0A5B8L3E4)
  carbamoyl phosphate + L-aspartate = N-carbamoyl-L-aspartate + phosphate + H(+) [RHEA:20013]
Step 3 of 3: dihydroorotase (EC 3.5.2.3). Genes: pyrC (FQ775_22005, A0A5B8L4G4)
  (S)-dihydroorotate + H2O = N-carbamoyl-L-aspartate + H(+) [RHEA:24296]

Sub-pathway: orotate from (S)-dihydroorotate (quinone route)
Step 1 of 1: dihydroorotate dehydrogenase (quinone) (EC 1.3.5.2). Genes: pyrD (FQ775_10015, A0A5B8KZ25)
  (S)-dihydroorotate + a quinone = orotate + a quinol [RHEA:30187]

Sub-pathway: UMP from orotate
Step 1 of 2: orotate phosphoribosyltransferase (EC 2.4.2.10). Genes: pyrE (FQ775_22000, A0A5B8L4B8)
  orotidine 5'-phosphate + diphosphate = orotate + 5-phospho-alpha-D-ribose 1-diphosphate [RHEA:10380]
Step 2 of 2: orotidine-5'-phosphate decarboxylase (EC 4.1.1.23). Genes: pyrF (FQ775_18210, A0A5B8L2W2)
  orotidine 5'-phosphate + H(+) = UMP + CO2 [RHEA:11596]
